Peptidoglycan recycling in Micromonospora rhizosphaerae

Class: Cell wall biogenesis. Proteins placed by automatic annotation (unreviewed entries).

Member: anhydro-N-acetylmuramic acid kinase (EC 2.7.1.170). Genes: anmK (GA0070624_4105, A0A1C6SMJ1)
  1,6-anhydro-N-acetyl-beta-muramate + ATP + H2O = N-acetyl-D-muramate 6-phosphate + ADP + H(+) [RHEA:24952]
